# RNA processing > RNA modification > adenosine deamination > TAD2-TAD3 tRNA adenosine deaminase complex > component TAD2

Organism: Amborella trichopoda
Source: MapMan bin assignment (PLAZA 5.0)

Genes assigned to this bin (1):
- ATR0307G033

Identifier: 16.5.1.2.1
Parent bin: RNA processing > RNA modification > adenosine deamination > TAD2-TAD3 tRNA adenosine deaminase complex
